One subsystem of Path2Models BMID000000142439, a genome-scale metabolic model of Pseudomonas poae RE*1-1-14: 4 reactions and 9 genes.
The model assigns no subsystems; reactions are grouped by the KEGG pathway of their KEGG reaction, so a group may be only a fragment of its pathway. Arrows are two-way because the pipeline did not curate directions.

1. (R)-3-Hydroxybutanoate:NAD+ oxidoreductase, EC 1.1.1.30
   (R)-3-hydroxybutanoate + NAD(+) <-> H(+) + NADH(2-) + acetoacetate  (intracellular)
   Genes: H045_RS10175 [H045_10270]

2. (S)-3-hydroxy-3-methylglutaryl-CoA acetoacetate-lyase (acetyl-CoA-forming), EC 4.1.3.4
   acetoacetate + acetyl-CoA(4-) <-> (3S)-3-hydroxy-3-methylglutaryl-CoA(5-)  (intracellular)
   Genes: H045_RS11450 [H045_11560]

3. succinyl-CoA:acetoacetate CoA-transferase, EC 2.8.3.5
   acetoacetate + succinyl-CoA(5-) <-> acetoacetyl-CoA(4-) + succinate(2-)  (intracellular)
   Genes: H045_RS06280 [H045_06270] or H045_RS06285 [H045_06275]

4. Acetyl-CoA:acetyl-CoA C-acetyltransferase, EC 2.3.1.16, 2.3.1.9
   CoA + acetoacetyl-CoA(4-) <-> 2 acetyl-CoA(4-)  (intracellular)
   Genes: H045_RS06275 [H045_06265] or H045_RS08595 [H045_08645] or H045_RS10090 [H045_10180] or H045_RS12540 [H045_12580] or H045_RS24000 [H045_23970]

Genes: H045_RS06275, H045_RS08595, H045_RS10090, H045_RS12540, H045_RS24000, H045_RS11450, H045_RS10175, H045_RS06280, H045_RS06285

Subsystem: Synthesis and degradation of ketone bodies